Cytoskeleton organisation > microfilament network > myosin microfilament-based motor protein activities
Carpinus fangiana, MapMan bin assignment (PLAZA 5.0)

Identifier: 20.2.4
Parent bin: Cytoskeleton organisation > microfilament network
Child terms with annotated genes: Cytoskeleton organisation > microfilament network > myosin microfilament-based motor protein activities > class XI myosin (2); Cytoskeleton organisation > microfilament network > myosin microfilament-based motor protein activities > class VIII myosin (1); Cytoskeleton organisation > microfilament network > myosin microfilament-based motor protein activities > myosin receptor (MyoB) (5); Cytoskeleton organisation > microfilament network > myosin microfilament-based motor protein activities > myosin adaptor protein (MadA) (4); Cytoskeleton organisation > microfilament network > myosin microfilament-based motor protein activities > myosin adaptor protein (MadB) (2)

Cytoskeleton organisation > microfilament network > myosin microfilament-based motor protein activities > class XI myosin (2):
- Cfa002391
- Cfa010683

Cytoskeleton organisation > microfilament network > myosin microfilament-based motor protein activities > class VIII myosin (1):
Cfa008775

Cytoskeleton organisation > microfilament network > myosin microfilament-based motor protein activities > myosin receptor (MyoB) (5):
Cfa019035, Cfa002348, Cfa006392, Cfa014984, Cfa007816

Cytoskeleton organisation > microfilament network > myosin microfilament-based motor protein activities > myosin adaptor protein (MadA) (4):
- Cfa006140
- Cfa016997
- Cfa011857
- Cfa016996

Cytoskeleton organisation > microfilament network > myosin microfilament-based motor protein activities > myosin adaptor protein (MadB) (2):
- Cfa000137
- Cfa013116
